Organism: Brassica oleracea
Source: MapMan bin assignment (PLAZA 5.0)

Lectin (3):
BolC2t12222H, BolC3t18791H, BolC9t53746H

Lectin (6):
BolC1t03486H, BolC5t29481H, BolC8t48830H, BolC8t48893H, BolC8t52530H, BolC9t55324H

MapMan bin: Protein homeostasis > protein quality control > ER Quality Control (ERQC) machinery > calnexin/calreticulin chaperone system > CNX-CRT cycle
Identifier: 19.1.1.1.1
Parent bin: Protein homeostasis > protein quality control > ER Quality Control (ERQC) machinery > calnexin/calreticulin chaperone system
Child terms with annotated genes: Protein homeostasis > protein quality control > ER Quality Control (ERQC) machinery > calnexin/calreticulin chaperone system > CNX-CRT cycle > lectin chaperone (CNX) (3); Protein homeostasis > protein quality control > ER Quality Control (ERQC) machinery > calnexin/calreticulin chaperone system > CNX-CRT cycle > lectin chaperone (CRT) (6)
